Organism: Aegilops tauschii
Source: MapMan bin assignment (PLAZA 5.0)

Genes assigned to this bin (3):
- AET2Gv20977600
- AET3Gv20500500
- AET6Gv20684500

MapMan bin: Chromatin organisation > post-translational histone modification > histone lysine methylation > class-I histone methyltransferase activities > PRC2 histone methylation complex > associated protein factors > histone H3 methylation reader (PWO)
Identifier: 12.3.3.2.1.2.6
Parent bin: Chromatin organisation > post-translational histone modification > histone lysine methylation > class-I histone methyltransferase activities > PRC2 histone methylation complex > associated protein factors
